MapMan bin: Protein biosynthesis > organelle machinery > mitochondrial ribosome > mitochondrial ribosome-associated proteins
Species: Eucalyptus grandis
Database: MapMan bin assignment (PLAZA 5.0)
Identifier: 17.7.1.3
Parent bin: Protein biosynthesis > organelle machinery > mitochondrial ribosome
Child terms with annotated genes: Protein biosynthesis > organelle machinery > mitochondrial ribosome > mitochondrial ribosome-associated proteins > regulatory protein (PNM1) (1); Protein biosynthesis > organelle machinery > mitochondrial ribosome > mitochondrial ribosome-associated proteins > regulatory protein (PPR336) (2); Protein biosynthesis > organelle machinery > mitochondrial ribosome > mitochondrial ribosome-associated proteins > ribosome biogenesis GTPase (SIN2) (8)

Protein biosynthesis > organelle machinery > mitochondrial ribosome > mitochondrial ribosome-associated proteins > regulatory protein (PNM1) (1):
LOC104426026

Protein biosynthesis > organelle machinery > mitochondrial ribosome > mitochondrial ribosome-associated proteins > regulatory protein (PPR336) (2):
Eucgr.L02848, LOC104445724

Protein biosynthesis > organelle machinery > mitochondrial ribosome > mitochondrial ribosome-associated proteins > ribosome biogenesis GTPase (SIN2) (8):
- Eucgr.K01980
- LOC104429473 (short integuments 2, mitochondrial-like)
- LOC104425614 (short integuments 2, mitochondrial)
- Eucgr.K02006
- Eucgr.K01761
- Eucgr.K01722
- Eucgr.L01356
- Eucgr.K01766
